A KEGG organism pathway
Organism: Argentina anserina (silverweed cinquefoil) (Eukaryotes > Plants > Eudicots > Rose family)
Projected from a reference pathway through KEGG orthologs, so not all of it need apply to this organism.
Only part of this genome's gene assignments is listed here.

[Reactions]
4-Coumarate => p-Coumaroyl-CoA. ATP + 4-Coumarate + CoA <=> AMP + Diphosphate + p-Coumaroyl-CoA (R01616, EC 6.2.1.12). Catalysed by 4-coumarate--CoA ligase: 126786574.
p-Coumaroyl-CoA => 4-Coumaroylshikimate. p-Coumaroyl-CoA + Shikimate <=> CoA + 4-Coumaroylshikimate (R02416, EC 2.3.1.133). Catalysed by shikimate O-hydroxycinnamoyltransferase: 126787333, 126791349, 126792327.
5-O-Caffeoylshikimic acid => Caffeoyl-CoA. 5-O-Caffeoylshikimic acid + CoA <=> Caffeoyl-CoA + Shikimate (R07433, EC 2.3.1.133). Catalysed by shikimate O-hydroxycinnamoyltransferase: 126787333, 126791349, 126792327.
Coniferyl aldehyde => 5-Hydroxyconiferaldehyde. Coniferyl aldehyde + NADPH + H+ + Oxygen <=> 5-Hydroxyconiferaldehyde + NADP+ + H2O (R06572, EC 1.14.13.-). Catalysed by ferulate-5-hydroxylase: 126793061.
5-Hydroxyconiferaldehyde => Sinapoyl aldehyde. 5-Hydroxyconiferaldehyde + S-Adenosyl-L-methionine <=> Sinapoyl aldehyde + S-Adenosyl-L-homocysteine (R06576, EC 2.1.1.68). Catalysed by caffeic acid 3-O-methyltransferase / acetylserotonin O-methyltransferase / flavone 3'-O-methyltransferase: 126783326, 126804089.
trans-Cinnamate => Cinnamoyl-CoA. ATP + trans-Cinnamate + CoA <=> AMP + Diphosphate + Cinnamoyl-CoA (R02255, EC 6.2.1.12). Catalysed by 4-coumarate--CoA ligase: 126786574.
p-Coumaroyl-CoA => p-Coumaroyl quinic acid. p-Coumaroyl-CoA + Quinate <=> CoA + p-Coumaroyl quinic acid (R07432, EC 2.3.1.133). Catalysed by shikimate O-hydroxycinnamoyltransferase: 126787333, 126791349, 126792327.
Chlorogenate => Caffeoyl-CoA. Caffeoyl-CoA + Quinate <=> CoA + Chlorogenate (R01945, EC 2.3.1.133). Catalysed by shikimate O-hydroxycinnamoyltransferase: 126787333, 126791349, 126792327.
Caffeyl alcohol => Coniferyl alcohol. Caffeyl alcohol + S-Adenosyl-L-methionine <=> Coniferyl alcohol + S-Adenosyl-L-homocysteine (R06575, EC 2.1.1.68). Catalysed by caffeic acid 3-O-methyltransferase / acetylserotonin O-methyltransferase / flavone 3'-O-methyltransferase: 126783326, 126804089.
Coniferyl alcohol <=> Guaiacyl lignin (R02596, EC 1.11.1.7). Catalysed by peroxidase: 126782086, 126788430, 126788750, 126788767, 126788988, 126789588, 126795152, 126796218, 126799162, 126802313; peroxiredoxin 6: 126791137.
Coniferyl alcohol => 5-Hydroxyconiferyl alcohol. Coniferyl alcohol + NADPH + H+ + Oxygen <=> 5-Hydroxyconiferyl alcohol + NADP+ + H2O (R06573, EC 1.14.13.-). Catalysed by ferulate-5-hydroxylase: 126793061.
5-Hydroxyconiferyl alcohol => Sinapyl alcohol. 5-Hydroxyconiferyl alcohol + S-Adenosyl-L-methionine <=> Sinapyl alcohol + S-Adenosyl-L-homocysteine (R06577, EC 2.1.1.68). Catalysed by caffeic acid 3-O-methyltransferase / acetylserotonin O-methyltransferase / flavone 3'-O-methyltransferase: 126783326, 126804089.
Sinapyl alcohol <=> Syringyl lignin (R03919, EC 1.11.1.7). Catalysed by peroxidase: 126782086, 126788430, 126788750, 126788767, 126788988, 126789588, 126795152, 126796218, 126799162, 126802313; peroxiredoxin 6: 126791137.
5-Hydroxyconiferyl alcohol <=> 5-Hydroxy-guaiacyl lignin (R07443, EC 1.11.1.7). Catalysed by peroxidase: 126782086, 126788430, 126788750, 126788767, 126788988, 126789588, 126795152, 126796218, 126799162, 126802313; peroxiredoxin 6: 126791137.
Caffeic aldehyde => Coniferyl aldehyde. Caffeic aldehyde + S-Adenosyl-L-methionine <=> Coniferyl aldehyde + S-Adenosyl-L-homocysteine (R06574, EC 2.1.1.68). Catalysed by caffeic acid 3-O-methyltransferase / acetylserotonin O-methyltransferase / flavone 3'-O-methyltransferase: 126783326, 126804089.
Ferulate => Feruloyl-CoA. ATP + Ferulate + CoA <=> AMP + Diphosphate + Feruloyl-CoA (R02194, EC 6.2.1.12). Catalysed by 4-coumarate--CoA ligase: 126786574.
Sinapate => Sinapoyl-CoA. ATP + Sinapate + CoA <=> AMP + Diphosphate + Sinapoyl-CoA (R02221, EC 6.2.1.12). Catalysed by 4-coumarate--CoA ligase: 126786574.
Ferulate => 5-Hydroxyferulic acid. Ferulate + NADPH + H+ + Oxygen <=> 5-Hydroxyferulic acid + NADP+ + H2O (R07440, EC 1.14.13.-). Catalysed by ferulate-5-hydroxylase: 126793061.
5-Hydroxyferulic acid => Sinapate. S-Adenosyl-L-methionine + 5-Hydroxyferulic acid <=> S-Adenosyl-L-homocysteine + Sinapate (R02379, EC 2.1.1.68). Catalysed by caffeic acid 3-O-methyltransferase / acetylserotonin O-methyltransferase / flavone 3'-O-methyltransferase: 126783326, 126804089.
5-Hydroxyferulic acid => 5-Hydroxyferuloyl-CoA. 5-Hydroxyferulic acid + CoA + ATP <=> 5-Hydroxyferuloyl-CoA + AMP + Diphosphate (R06583, EC 6.2.1.12). Catalysed by 4-coumarate--CoA ligase: 126786574.
Caffeate => Caffeoyl-CoA. ATP + Caffeate + CoA <=> AMP + Diphosphate + Caffeoyl-CoA (R01943, EC 6.2.1.12). Catalysed by 4-coumarate--CoA ligase: 126786574.
Caffeate => Ferulate. S-Adenosyl-L-methionine + Caffeate <=> S-Adenosyl-L-homocysteine + Ferulate (R03366, EC 2.1.1.68). Catalysed by caffeic acid 3-O-methyltransferase / acetylserotonin O-methyltransferase / flavone 3'-O-methyltransferase: 126783326, 126804089.
4-Coumaryl alcohol <=> p-Hydroxyphenyl lignin (R04007, EC 1.11.1.7). Catalysed by peroxidase: 126782086, 126788430, 126788750, 126788767, 126788988, 126789588, 126795152, 126796218, 126799162, 126802313; peroxiredoxin 6: 126791137.
5-O-Caffeoylshikimic acid => Caffeate. 5-O-Caffeoylshikimic acid + H2O <=> Caffeate + Shikimate (R10701, EC 3.1.1.-). Catalysed by caffeoylshikimate esterase: 126785893, 126791967, 126798711, 126802233.

This pathway is Phenylpropanoid biosynthesis - Argentina anserina (silverweed cinquefoil).
KEGG pathway aans00940
Class: Metabolism > Biosynthesis of other secondary metabolites

[Modules complete in this genome]
Flavanone biosynthesis, phenylalanine => naringenin (M00137)
Monolignol biosynthesis, phenylalanine/tyrosine => monolignol (M00039)
